MapMan bin: Protein homeostasis > ubiquitin-proteasome system > ubiquitin-fold protein conjugation > Cullin-based ubiquitylation complexes > CUL4-DDB1 E3 ubiquitin ligase complexes > COP10-DET1 module > regulator component DET1
Species: Micromonas commoda
Database: MapMan bin assignment (PLAZA 5.0)
Identifier: 19.2.2.8.3.3.2
Parent bin: Protein homeostasis > ubiquitin-proteasome system > ubiquitin-fold protein conjugation > Cullin-based ubiquitylation complexes > CUL4-DDB1 E3 ubiquitin ligase complexes > COP10-DET1 module

Genes assigned to this bin (1):
- MCO10G269
